# Thhalv10007882m.g targets

Organism: Eutrema salsugineum
Source: PlantRegMap
Method: promoter motif matches that lie in conserved elements or pass the FunTFBS conservation filter

Targets with a functional binding site (FunTFBS) (3):
Thhalv10006167m.g, Thhalv10006414m.g, Thhalv10016359m.g

Targets with a motif in a conserved element (31):
Thhalv10013326m.g, Thhalv10003775m.g, Thhalv10016942m.g, Thhalv10007691m.g, Thhalv10012251m.g, Thhalv10025501m.g, Thhalv10004588m.g, Thhalv10021598m.g, Thhalv10008845m.g, Thhalv10016073m.g, Thhalv10001628m.g, Thhalv10008837m.g, Thhalv10011720m.g, Thhalv10015711m.g, Thhalv10007310m.g, Thhalv10014619m.g, Thhalv10000280m.g, Thhalv10023043m.g, Thhalv10016654m.g, Thhalv10022135m.g, Thhalv10025299m.g, Thhalv10008793m.g, Thhalv10015485m.g, Thhalv10029081m.g, Thhalv10009041m.g,
Thhalv10028731m.g, Thhalv10011019m.g, Thhalv10019389m.g, Thhalv10001951m.g, Thhalv10014348m.g, Thhalv10008959m.g
